beta-Alanine metabolism in Rhodococcus sp. Leaf225
Subsystem of Rhodococcus_sp__Leaf225_SEED_model (roschlec/phdproject), a genome-scale metabolic model of Rhodococcus sp. Leaf225. It holds 8 reactions and 42 genes.
The model file names no subsystems; reactions are grouped by the subsystem or pathway that their identifiers have in BiGG, VMH, KEGG or MetaCyc, so a group may be only a fragment of its pathway.

reaction | equation | compartment | EC | gene rule | PMID
rxn00501_c0: 3 Oxopropanoate NAD plus oxidoreductase decarboxylating CoA acetylating | NAD + CoA + 3-Oxopropanoate ⇌ NADH + CO2 + Acetyl-CoA | cytosol_0 | 1.2.1.18, 1.2.1.27 | fig|1736300.4.peg.3290 or fig|1736300.4.peg.2697 | -
rxn00658_c0: N-Acetyl-beta-alanine amidohydrolase | H2O + N-Acetyl-beta-alanine ⇌ Acetate + beta-Alanine | cytosol_0 | 3.5.1.21 | fig|1736300.4.peg.2690 | -
rxn00653_c0: 3 aminopropanal NAD plus oxidoreductase | NADH + 2 H+ + beta-Alanine ⇌ H2O + NAD + 3-Aminopropanal | cytosol_0 | 1.2.1.-, 1.2.1.19, 1.2.1.3 | fig|1736300.4.peg.4393 or fig|1736300.4.peg.905 or fig|1736300.4.peg.4414 or fig|1736300.4.peg.232 or fig|1736300.4.peg.3570 or fig|1736300.4.peg.1693 or fig|1736300.4.peg.2119 or fig|1736300.4.peg.4391 or fig|1736300.4.peg.836 or fig|1736300.4.peg.770 or fig|1736300.4.peg.186 or fig|1736300.4.peg.4378 or fig|1736300.4.peg.4388 | -
rxn01791_c0: Pantoate beta alanine ligase AMP forming | ATP + beta-Alanine + Pantoate → PPi + AMP + 2 H+ + PAN | cytosol_0 | 6.3.2.1 | fig|1736300.4.peg.3984 | -
rxn02261_c0: rxn02261 | CoA + 2 H+ + Hydracrylic acid ⇌ H2O + 3-Hydroxypropanoyl-CoA | cytosol_0 | 3.1.2.4 | fig|1736300.4.peg.2699 | -
rxn02181_c0: 3-Hydroxypropionyl-CoA hydro-lyase | 3-Hydroxypropanoyl-CoA ⇌ H2O + Acrylyl-CoA | cytosol_0 | 4.2.1.116, 4.2.1.17 | fig|1736300.4.peg.293 or fig|1736300.4.peg.1750 or fig|1736300.4.peg.709 or fig|1736300.4.peg.3620 or fig|1736300.4.peg.4357 or fig|1736300.4.peg.2787 or fig|1736300.4.peg.3449 or fig|1736300.4.peg.824 or fig|1736300.4.peg.2701 or fig|1736300.4.peg.4405 or fig|1736300.4.peg.3967 or fig|1736300.4.peg.11 or fig|1736300.4.peg.4412 or fig|1736300.4.peg.3740 or fig|1736300.4.peg.3496 or fig|1736300.4.peg.4352 or fig|1736300.4.peg.3727 or fig|1736300.4.peg.4356 or fig|1736300.4.peg.324 or fig|1736300.4.peg.2352 or fig|1736300.4.peg.715 | -
rxn02182_c0: beta alanyl CoA ammonia lyase acryloyl CoA forming | beta-Alanyl-CoA ⇌ NH3 + Acrylyl-CoA | cytosol_0 | 4.3.1.6 | fig|1736300.4.peg.3025 | -
rxn00346_c0: L aspartate 1 carboxy lyase beta alanine forming | L-Aspartate + H+ → CO2 + beta-Alanine | cytosol_0 | 4.1.1.11, 4.1.1.15 | fig|1736300.4.peg.3985 or fig|1736300.4.peg.979 | -

Genes: fig|1736300.4.peg.3290, fig|1736300.4.peg.2697, fig|1736300.4.peg.2690, fig|1736300.4.peg.2699, fig|1736300.4.peg.293, fig|1736300.4.peg.1750, fig|1736300.4.peg.709, fig|1736300.4.peg.3620, fig|1736300.4.peg.4357, fig|1736300.4.peg.2787, fig|1736300.4.peg.3449, fig|1736300.4.peg.824, fig|1736300.4.peg.2701, fig|1736300.4.peg.4405, fig|1736300.4.peg.3967, fig|1736300.4.peg.11, fig|1736300.4.peg.4412, fig|1736300.4.peg.3740, fig|1736300.4.peg.3496, fig|1736300.4.peg.4352, fig|1736300.4.peg.3727, fig|1736300.4.peg.4356, fig|1736300.4.peg.324, fig|1736300.4.peg.2352, fig|1736300.4.peg.715, fig|1736300.4.peg.3025, fig|1736300.4.peg.3985, fig|1736300.4.peg.979, fig|1736300.4.peg.4393, fig|1736300.4.peg.905, fig|1736300.4.peg.4414, fig|1736300.4.peg.232, fig|1736300.4.peg.3570, fig|1736300.4.peg.1693, fig|1736300.4.peg.2119, fig|1736300.4.peg.4391, fig|1736300.4.peg.836, fig|1736300.4.peg.770, fig|1736300.4.peg.186, fig|1736300.4.peg.4378, fig|1736300.4.peg.4388, fig|1736300.4.peg.3984